Pantothenate and CoA biosynthesis - Bythopirellula goksoeyrii
KEGG pathway bgok00770
Organism: Bythopirellula goksoeyrii (Prokaryotes > Bacteria > Planctomycetota > Bythopirellula)
Genes are placed on KEGG's reference pathway by orthology. The organism may not use every step.
Class: Metabolism > Metabolism of cofactors and vitamins

Coenzyme A biosynthesis, pantothenate => CoA (module M00120, complete in this genome)
1. Pantothenate => D-4'-Phosphopantothenate. ATP + Pantothenate <=> ADP + D-4'-Phosphopantothenate (R03018, EC 2.7.1.33). Catalysed by type III pantothenate kinase: coaX (Pr1d_49120).
2. D-4'-Phosphopantothenate => (R)-4'-Phosphopantothenoyl-L-cysteine. CTP + D-4'-Phosphopantothenate + L-Cysteine <=> CMP + Diphosphate + (R)-4'-Phosphopantothenoyl-L-cysteine (R04231, EC 6.3.2.5). Catalysed by phosphopantothenoylcysteine decarboxylase / phosphopantothenate---cysteine ligase: coaBC_1 (Pr1d_20800).
3. (R)-4'-Phosphopantothenoyl-L-cysteine => Pantetheine 4'-phosphate. (R)-4'-Phosphopantothenoyl-L-cysteine <=> Pantetheine 4'-phosphate + CO2 (R03269, EC 4.1.1.36). Catalysed by phosphopantothenoylcysteine decarboxylase / phosphopantothenate---cysteine ligase: coaBC_1.
4. Pantetheine 4'-phosphate <=> Dephospho-CoA. ATP + Pantetheine 4'-phosphate <=> Diphosphate + Dephospho-CoA (R03035, EC 2.7.7.3). Catalysed by pantetheine-phosphate adenylyltransferase: coaD (Pr1d_40510).
5. Dephospho-CoA => CoA. ATP + Dephospho-CoA <=> ADP + CoA (R00130, EC 2.7.1.24). Catalysed by dephospho-CoA kinase: coaE (Pr1d_29840).

Pyrimidine degradation, uracil => beta-alanine, thymine => 3-aminoisobutanoate (module M00046, partly present)
1. Uracil <=> 5,6-Dihydrouracil. 5,6-Dihydrouracil + NAD+ <=> Uracil + NADH + H+ (R00977, EC 1.3.1.1). Catalysed by dihydropyrimidine dehydrogenase (NAD+) subunit PreA: preA_2 (Pr1d_19080).
2. 5,6-Dihydrouracil => 3-Ureidopropionate. 5,6-Dihydrouracil + H2O <=> 3-Ureidopropionate (R02269, EC 3.5.2.2). Catalysed by dihydropyrimidinase: Pr1d_19060.
3. 3-Ureidopropionate => beta-Alanine. 3-Ureidopropionate + H2O <=> beta-Alanine + CO2 + Ammonia (R00905, EC 3.5.1.6). Catalysed by beta-ureidopropionase: Pr1d_23700.
4. New starting compound: Thymine => (R)-5,6-Dihydrothymine. (R)-5,6-Dihydrothymine + NAD+ <=> Thymine + NADH + H+ (R11026, EC 1.3.1.1). Catalysed by dihydropyrimidine dehydrogenase (NAD+) subunit PreA: preA_2.
5. (R)-5,6-Dihydrothymine => (R)-3-Ureidoisobutyrate. (R)-5,6-Dihydrothymine + H2O <=> (R)-3-Ureidoisobutyrate (R03055, EC 3.5.2.2). Catalysed by dihydropyrimidinase: Pr1d_19060.
6. (R)-3-Ureidoisobutyrate => (R)-3-Amino-2-methylpropanoate. (R)-3-Ureidoisobutyrate + H2O <=> (R)-3-Amino-2-methylpropanoate + CO2 + Ammonia (R04666, EC 3.5.1.6). Catalysed by beta-ureidopropionase: Pr1d_23700.

Pantothenate biosynthesis, valine/L-aspartate => pantothenate (module M00119, partly present)
1. L-Valine <=> 3-Methyl-2-oxobutanoic acid. L-Valine + 2-Oxoglutarate <=> 3-Methyl-2-oxobutanoic acid + L-Glutamate (R01214, EC 2.6.1.42). Catalysed by branched-chain amino acid aminotransferase: ilvE_2 (Pr1d_21940).
2. 3-Methyl-2-oxobutanoic acid => 2-Dehydropantoate. 5,10-Methylenetetrahydrofolate + 3-Methyl-2-oxobutanoic acid + H2O <=> Tetrahydrofolate + 2-Dehydropantoate (R01226, EC 2.1.2.11). Catalysed by 3-methyl-2-oxobutanoate hydroxymethyltransferase: panB (Pr1d_16120).
3. 2-Dehydropantoate <=> (R)-Pantoate. Reaction R02472. No gene is listed for this step.
4. New starting compound: L-Aspartate => beta-Alanine. Reaction R00489. No gene is listed for this step.
5. (R)-Pantoate + beta-Alanine => Pantothenate. ATP + (R)-Pantoate + beta-Alanine <=> AMP + Diphosphate + Pantothenate (R02473, EC 6.3.2.1). Catalysed by pantoate--beta-alanine ligase: panC (Pr1d_05740).

Further reactions
- 3-Aminopropanal => beta-Alanine. 3-Aminopropanal + NAD+ + H2O <=> beta-Alanine + NADH + H+ (R00904, EC 1.2.1.3). Catalysed by aldehyde dehydrogenase (NAD+): betB (Pr1d_26660), aldA (Pr1d_07180).
- CoA + Apo-[acyl-carrier protein] => Acyl-carrier protein + Adenosine 3',5'-bisphosphate. CoA + Apo-[acyl-carrier protein] <=> Adenosine 3',5'-bisphosphate + Acyl-carrier protein (R01625, EC 2.7.8.7, 2.7.8.-). Catalysed by holo-[acyl-carrier protein] synthase: acpS (Pr1d_19350); 4'-phosphopantetheinyl transferase: Pr1d_23800.
- Pyruvate => (S)-2-Acetolactate. (S)-2-Acetolactate + CO2 <=> 2 Pyruvate (R00226, EC 2.2.1.6). Catalysed by acetolactate synthase I/II/III large subunit: ilvB1 (Pr1d_52270), alsS (Pr1d_16240); acetolactate synthase I/III small subunit: ilvH (Pr1d_52380).
- (S)-2-Acetolactate => (R)-2,3-Dihydroxy-3-methylbutanoate. (R)-2,3-Dihydroxy-3-methylbutanoate + NADP+ <=> (S)-2-Acetolactate + NADPH + H+ (R04439, EC 1.1.1.86). Catalysed by ketol-acid reductoisomerase: ilvC (Pr1d_52370).
- (R)-2,3-Dihydroxy-3-methylbutanoate => 3-Methyl-2-oxobutanoic acid. (R)-2,3-Dihydroxy-3-methylbutanoate <=> 3-Methyl-2-oxobutanoic acid + H2O (R04441, EC 4.2.1.9). Catalysed by dihydroxy-acid dehydratase: ilvD_1 (Pr1d_03940).
- Pantetheine => Pantetheine 4'-phosphate. ATP + Pantetheine <=> ADP + Pantetheine 4'-phosphate (R02971, EC 2.7.1.33). Catalysed by type III pantothenate kinase: coaX.
- N-((R)-Pantothenoyl)-L-cysteine => (R)-4'-Phosphopantothenoyl-L-cysteine. ATP + N-((R)-Pantothenoyl)-L-cysteine <=> ADP + (R)-4'-Phosphopantothenoyl-L-cysteine (R04391, EC 2.7.1.33). Catalysed by type III pantothenate kinase: coaX.

Modules complete in this genome
- Valine/isoleucine biosynthesis, pyruvate => valine / 2-oxobutanoate => isoleucine (M00019)
- Coenzyme A biosynthesis, pantothenate => CoA (M00120)
